L-homocysteine biosynthesis in Candidatus Planktophila vernalis

Class: Amino-acid biosynthesis. Proteins placed by automatic annotation (unreviewed entries).

Sub-pathway: L-homocysteine from S-adenosyl-L-homocysteine
Step 1 of 1: adenosylhomocysteinase (EC 3.13.2.1). Genes: ahcY (A7sIIA15_05510, A0A249KU06)
  S-adenosyl-L-homocysteine + H2O = L-homocysteine + adenosine [RHEA:21708]
